Pathway: Peptidoglycan biosynthesis - Sphingobium wenxiniae
KEGG pathway sbd00550
Organism: Sphingobium wenxiniae (Prokaryotes > Bacteria > Alphaproteobacteria > Sphingobium)
The steps and any description are KEGG's general ones. This genome's genes are matched to them by orthology.
Class: Metabolism > Glycan biosynthesis and metabolism

Reactions
- UDP-N-acetyl-alpha-D-glucosamine => UDP-N-acetyl-3-(1-carboxyvinyl)-D-glucosamine. Phosphoenolpyruvate + UDP-N-acetyl-alpha-D-glucosamine <=> UDP-N-acetyl-3-(1-carboxyvinyl)-D-glucosamine + Orthophosphate (R00660, EC 2.5.1.7). Catalysed by UDP-N-acetylglucosamine 1-carboxyvinyltransferase: ATN00_00165.
- UDP-N-acetyl-3-(1-carboxyvinyl)-D-glucosamine => UDP-N-acetylmuramate. UDP-N-acetylmuramate + NAD+ <=> UDP-N-acetyl-3-(1-carboxyvinyl)-D-glucosamine + NADH + H+ (R03191, EC 1.3.1.98). Catalysed by UDP-N-acetylmuramate dehydrogenase: ATN00_09460.
- UDP-N-acetylmuramate => UDP-N-acetylmuramoyl-L-alanine. ATP + UDP-N-acetylmuramate + L-Alanine <=> ADP + Orthophosphate + UDP-N-acetylmuramoyl-L-alanine (R03193, EC 6.3.2.8). Catalysed by UDP-N-acetylmuramate--alanine ligase: murC (ATN00_09455).
- UDP-N-acetylmuramoyl-L-alanine => UDP-N-acetylmuramoyl-L-alanyl-D-glutamate. ATP + UDP-N-acetylmuramoyl-L-alanine + D-Glutamate <=> ADP + Orthophosphate + UDP-N-acetylmuramoyl-L-alanyl-D-glutamate (R02783, EC 6.3.2.9). Catalysed by UDP-N-acetylmuramoylalanine--D-glutamate ligase: ATN00_09440.
- UDP-N-acetylmuramoyl-L-alanyl-gamma-D-glutamyl-L-lysine + D-Alanyl-D-alanine => UDPMurNAc(oyl-L-Ala-D-gamma-Glu-L-Lys-D-Ala-D-Ala). ATP + UDP-N-acetylmuramoyl-L-alanyl-gamma-D-glutamyl-L-lysine + D-Alanyl-D-alanine <=> ADP + Orthophosphate + UDPMurNAc(oyl-L-Ala-D-gamma-Glu-L-Lys-D-Ala-D-Ala) (R04573, EC 6.3.2.10). Catalysed by UDP-N-acetylmuramoyl-tripeptide--D-alanyl-D-alanine ligase: ATN00_09430.
- UDPMurNAc(oyl-L-Ala-D-gamma-Glu-L-Lys-D-Ala-D-Ala) + di-trans,poly-cis-Undecaprenyl phosphate => MurAc(oyl-L-Ala-D-gamma-Glu-L-Lys-D-Ala-D-Ala)-diphospho-undecaprenol. UDPMurNAc(oyl-L-Ala-D-gamma-Glu-L-Lys-D-Ala-D-Ala) + di-trans,poly-cis-Undecaprenyl phosphate <=> UMP + MurAc(oyl-L-Ala-D-gamma-Glu-L-Lys-D-Ala-D-Ala)-diphospho-undecaprenol (R05629, EC 2.7.8.13). Catalysed by phospho-N-acetylmuramoyl-pentapeptide-transferase: mraY (ATN00_09435).
- MurAc(oyl-L-Ala-D-gamma-Glu-L-Lys-D-Ala-D-Ala)-diphospho-undecaprenol => Undecaprenyl-diphospho-N-acetylmuramoyl-(N-acetylglucosamine)-L-alanyl-gamma-D-glutamyl-L-lysyl-D-alanyl-D-alanine. MurAc(oyl-L-Ala-D-gamma-Glu-L-Lys-D-Ala-D-Ala)-diphospho-undecaprenol + UDP-N-acetyl-alpha-D-glucosamine <=> Undecaprenyl-diphospho-N-acetylmuramoyl-(N-acetylglucosamine)-L-alanyl-gamma-D-glutamyl-L-lysyl-D-alanyl-D-alanine + UDP (R05662, EC 2.4.1.227). Catalysed by UDP-N-acetylglucosamine--N-acetylmuramyl-(pentapeptide) pyrophosphoryl-undecaprenol N-acetylglucosamine transferase: ATN00_09450.
- UDP-N-acetylmuramoyl-L-alanyl-D-glutamate => UDP-N-acetylmuramoyl-L-alanyl-gamma-D-glutamyl-meso-2,6-diaminopimelate. ATP + UDP-N-acetylmuramoyl-L-alanyl-D-glutamate + meso-2,6-Diaminoheptanedioate <=> ADP + Orthophosphate + UDP-N-acetylmuramoyl-L-alanyl-gamma-D-glutamyl-meso-2,6-diaminopimelate (R02788, EC 6.3.2.13). Catalysed by UDP-N-acetylmuramoyl-L-alanyl-D-glutamate--2,6-diaminopimelate ligase: ATN00_09425.
- UDP-N-acetylmuramoyl-L-alanyl-gamma-D-glutamyl-meso-2,6-diaminopimelate + D-Alanyl-D-alanine => UDP-N-acetylmuramoyl-L-alanyl-D-glutamyl-6-carboxy-L-lysyl-D-alanyl-D-alanine. ATP + UDP-N-acetylmuramoyl-L-alanyl-gamma-D-glutamyl-meso-2,6-diaminopimelate + D-Alanyl-D-alanine <=> ADP + Orthophosphate + UDP-N-acetylmuramoyl-L-alanyl-D-glutamyl-6-carboxy-L-lysyl-D-alanyl-D-alanine (R04617, EC 6.3.2.10). Catalysed by UDP-N-acetylmuramoyl-tripeptide--D-alanyl-D-alanine ligase: ATN00_09430.
- UDP-N-acetylmuramoyl-L-alanyl-D-glutamyl-6-carboxy-L-lysyl-D-alanyl-D-alanine + di-trans,poly-cis-Undecaprenyl phosphate => Undecaprenyl-diphospho-N-acetylmuramoyl-L-alanyl-D-glutamyl-meso-2,6-diaminopimeloyl-D-alanyl-D-alanine. UDP-N-acetylmuramoyl-L-alanyl-D-glutamyl-6-carboxy-L-lysyl-D-alanyl-D-alanine + di-trans,poly-cis-Undecaprenyl phosphate <=> UMP + Undecaprenyl-diphospho-N-acetylmuramoyl-L-alanyl-D-glutamyl-meso-2,6-diaminopimeloyl-D-alanyl-D-alanine (R05630, EC 2.7.8.13). Catalysed by phospho-N-acetylmuramoyl-pentapeptide-transferase: mraY.
- Undecaprenyl-diphospho-N-acetylmuramoyl-L-alanyl-D-glutamyl-meso-2,6-diaminopimeloyl-D-alanyl-D-alanine => Undecaprenyl-diphospho-N-acetylmuramoyl-(N-acetylglucosamine)-L-alanyl-D-glutamyl-meso-2,6-diaminopimeloyl-D-alanyl-D-alanine. Undecaprenyl-diphospho-N-acetylmuramoyl-L-alanyl-D-glutamyl-meso-2,6-diaminopimeloyl-D-alanyl-D-alanine + UDP-N-acetyl-alpha-D-glucosamine <=> Undecaprenyl-diphospho-N-acetylmuramoyl-(N-acetylglucosamine)-L-alanyl-D-glutamyl-meso-2,6-diaminopimeloyl-D-alanyl-D-alanine + UDP (R05032, EC 2.4.1.227). Catalysed by UDP-N-acetylglucosamine--N-acetylmuramyl-(pentapeptide) pyrophosphoryl-undecaprenol N-acetylglucosamine transferase: ATN00_09450.
- UDP-N-acetyl-3-(1-carboxyvinyl)-D-glucosamine => UDP-N-acetylmuramate. UDP-N-acetylmuramate + NADP+ <=> UDP-N-acetyl-3-(1-carboxyvinyl)-D-glucosamine + NADPH + H+ (R03192, EC 1.3.1.98). Catalysed by UDP-N-acetylmuramate dehydrogenase: ATN00_09460.
- D-Alanine <=> D-Alanyl-D-alanine. ATP + 2 D-Alanine <=> ADP + Orthophosphate + D-Alanyl-D-alanine (R01150, EC 6.3.2.4). Catalysed by D-alanine-D-alanine ligase: ATN00_09465.
- trans,trans-Farnesyl diphosphate => di-trans,poly-cis-Undecaprenyl diphosphate. trans,trans-Farnesyl diphosphate + 8 Isopentenyl diphosphate <=> di-trans,poly-cis-Undecaprenyl diphosphate + 8 Diphosphate (R06447, EC 2.5.1.31). Catalysed by undecaprenyl diphosphate synthase: ATN00_08575.
- di-trans,poly-cis-Undecaprenyl diphosphate => di-trans,poly-cis-Undecaprenyl phosphate. di-trans,poly-cis-Undecaprenyl diphosphate + H2O <=> di-trans,poly-cis-Undecaprenyl phosphate + Orthophosphate (R05627, EC 3.6.1.27). Catalysed by undecaprenyl-diphosphatase: ATN00_01665.

Other genes on the map
- ATN00_15825: monofunctional biosynthetic peptidoglycan transglycosylase [K03814; EC 2.4.99.28]
- ATN00_00225: penicillin-binding protein [K05366; EC 2.4.99.28, 3.4.16.4]
- ATN00_03800: penicillin-binding protein [K05366; EC 2.4.99.28, 3.4.16.4]
- ATN00_10965: penicillin-binding protein [K05366; EC 2.4.99.28, 3.4.16.4]
- ATN00_09445: cell division protein FtsW [K03588; EC 2.4.99.28]
- ATN00_13520: rod shape-determining protein RodA [K05837; EC 2.4.99.28]
- ATN00_13525: penicillin-binding protein 2 [K05515; EC 3.4.16.4]
- ATN00_09420: peptidoglycan glycosyltransferase [K03587; EC 3.4.16.4]
- ATN00_13875: peptidase S11 [K07258; EC 3.4.16.4]
